EMBL GEMs Ectothiorhodospira mobilis DSM 4180: Folate biosynthesis
Organism: Ectothiorhodospira mobilis DSM 4180
3 reactions and 3 genes.
The model file names no subsystems; reactions are grouped by the subsystem or pathway that their identifiers have in BiGG, VMH, KEGG or MetaCyc, so a group may be only a fragment of its pathway.

reaction | equation | compartment | EC | gene rule | PMID
Dihydroneopterin aldolase | Dihydroneopterin => Glycolaldehyde + 2 Amino 4 hydroxy 6 hydroxymethyl 7 8 dihydropteridine | cytosol | - | WP_090485185.1 | -
Dihydropteroate synthase | 4-Aminobenzoate + 2 Amino 4 hydroxy 6 hydroxymethyl 7 8 dihydropteridine => Dihydropteroate + H2O | cytosol | - | WP_090483801.1 | -
PABB | Chorismate + Ammonium => 4-amino-4-deoxychorismate + H2O | cytosol | 2.6.1.85 | WP_090483515.1 | -

Genes: WP_090485185.1, WP_090483801.1, WP_090483515.1